AMP biosynthesis via salvage pathway in Brevibacterium marinum

Class: Purine metabolism. Proteins placed by automatic annotation (unreviewed entries).

Sub-pathway: AMP from ADP
Step 1 of 1: adenylate kinase (EC 2.7.4.3). Genes: adk (BKA07_003252, A0A846SBU1)
  AMP + ATP = 2 ADP [RHEA:12973]

Sub-pathway: AMP from adenine
Step 1 of 1: adenine phosphoribosyltransferase (EC 2.4.2.7). Genes: apt (BKA07_001844, A0A846RSS8)
  AMP + diphosphate = 5-phospho-alpha-D-ribose 1-diphosphate + adenine [RHEA:16609]
